Cell wall organisation > cellulose > cellulose synthase complex (CSC)
Magnolia biondii, MapMan bin assignment (PLAZA 5.0)

Identifier: 21.1.1
Parent bin: Cell wall organisation > cellulose
Child terms with annotated genes: Cell wall organisation > cellulose > cellulose synthase complex (CSC) > CSC components (11); Cell wall organisation > cellulose > cellulose synthase complex (CSC) > CSC trafficking (3); Cell wall organisation > cellulose > cellulose synthase complex (CSC) > microtubule-dependent CSC insertion (12); Cell wall organisation > cellulose > cellulose synthase complex (CSC) > secondary cell wall CSC (1)

Cell wall organisation > cellulose > cellulose synthase complex (CSC) > CSC components (11):
- MBI01_g32848_MAGBIO
- MBI01_g37814_MAGBIO
- MBI02_g05662_MAGBIO
- MBI03_g12032_MAGBIO
- MBI04_g08706_MAGBIO
- MBI04_g40114_MAGBIO
- MBI06_g20969_MAGBIO
- MBI07_g09545_MAGBIO
- MBI07_g10353_MAGBIO
- MBI15_g33457_MAGBIO
- MBI18_g03853_MAGBIO

Cell wall organisation > cellulose > cellulose synthase complex (CSC) > CSC trafficking (3):
- MBI19_g36134_MAGBIO
- MBI16_g05832_MAGBIO
- MBI13_g34047_MAGBIO

Cell wall organisation > cellulose > cellulose synthase complex (CSC) > microtubule-dependent CSC insertion (12):
MBI02_g19398_MAGBIO, MBI03_g28542_MAGBIO, MBI05_g00774_MAGBIO, MBI05_g32370_MAGBIO, MBI06_g04544_MAGBIO, MBI06_g06506_MAGBIO, MBI07_g12802_MAGBIO, MBI07_g42469_MAGBIO, MBI10_g09177_MAGBIO, MBI16_g05645_MAGBIO, MBI16_g05646_MAGBIO, MBI16_g18336_MAGBIO

Cell wall organisation > cellulose > cellulose synthase complex (CSC) > secondary cell wall CSC (1):
- MBI06_g43012_MAGBIO
